Protein modification > phosphorylation > protein aspartate phosphatase superfamily > FCP phosphatase families > subcluster H/CPL3-4 phosphatase
Punica granatum, MapMan bin assignment (PLAZA 5.0)

Identifier: 18.4.26.1.6
Parent bin: Protein modification > phosphorylation > protein aspartate phosphatase superfamily > FCP phosphatase families

Genes assigned to this bin (5):
- PGR044G0895
- PGR102G0086
- PGR119G2047
- PGR083G1032
- PGR119G1660
